A KEGG organism pathway
Organism: Candidatus Riesia pediculischaeffi (Prokaryotes > Bacteria > Enterobacteria > Riesia)
Derived from the reference map by orthology, which does not show that the pathway is active here.
Only part of this genome's gene assignments is listed here.

[Genes]
AOQ87_00570: replicative DNA helicase [K02314; EC 5.6.2.3]
dnaE (AOQ87_01105): DNA polymerase III subunit alpha [K02337; EC 2.7.7.7]
AOQ87_00045: single-stranded DNA-binding protein [K03111]

This pathway is DNA replication - Candidatus Riesia pediculischaeffi.
KEGG pathway rped03030
Class: Genetic Information Processing > Replication and repair
